Organism: Lupinus albus
Source: MapMan bin assignment (PLAZA 5.0)

Glycosylase (1):
Lalb_Chr24g0395421

Apurinic/apyrimidinic (AP) endonuclease activities (4):
Lalb_Chr02g0156421 Lalb_Chr05g0229861 Lalb_Chr05g0229851 Lalb_Chr08g0236911

Bifunctional glycosylase-lyase and endonuclease (1):
Lalb_Chr01g0003211

Oxoguanine glycosylase (1):
Lalb_Chr23g0271121

Glycosylase (1):
Lalb_Chr18g0048001

Bifunctional glycosylase/lyase (1):
Lalb_Chr21g0315671

Ligase (1):
Lalb_Chr19g0136941

Phosphatase (2):
Lalb_Chr03g0031161, Lalb_Chr19g0133801

Protein (2):
Lalb_Chr14g0373531, Lalb_Chr22g0351171

Flap structure-specific endonuclease (2):
Lalb_Chr02g0147421, Lalb_Chr06g0167231

Uracil glycosylase (2):
Lalb_Chr01g0001561, Lalb_Chr03g0024891

MapMan bin: DNA damage response > base excision repair (BER)
Identifier: 14.5
Parent bin: DNA damage response
Child terms with annotated genes: DNA damage response > base excision repair (BER) > formamidopyrimidine-DNA glycosylase (FPG1) (1); DNA damage response > base excision repair (BER) > apurinic/apyrimidinic (AP) endonuclease activities (4); DNA damage response > base excision repair (BER) > bifunctional glycosylase-lyase and endonuclease (NTH) (1); DNA damage response > base excision repair (BER) > oxoguanine DNA glycosylase (OGG1) (1); DNA damage response > base excision repair (BER) > methyladenine-DNA glycosylase (MAG) (1); DNA damage response > base excision repair (BER) > bifunctional DNA glycosylase/lyase (ROS1) (1); DNA damage response > base excision repair (BER) > DNA ligase (LIG1) (1); DNA damage response > base excision repair (BER) > DNA phosphatase (ZDP) (2); DNA damage response > base excision repair (BER) > DNA repair protein (XRCC1) (2); DNA damage response > base excision repair (BER) > flap structure-specific endonuclease (FEN1) (2); DNA damage response > base excision repair (BER) > uracil repair DNA glycosylase (UNG) (2)
